# Thiamine metabolism - Pseudomonas shahriarae
KEGG pathway pshh00730
Organism: Pseudomonas shahriarae (Prokaryotes > Bacteria > other Gammaproteobacteria > Pseudomonas)
The steps and any description are KEGG's general ones. This genome's genes are matched to them by orthology.
Class: Metabolism > Metabolism of cofactors and vitamins

[Thiamine biosynthesis, prokaryotes, AIR (+ DXP/glycine) => TMP/TPP (module M00895, partly present)]
1) Sulfur-carrier protein => Adenylyl-[sulfur-carrier protein]. Reaction R07459. No gene is listed for this step.
2) Adenylyl-[sulfur-carrier protein] => Thiocarboxy-[sulfur-carrier protein]. [Enzyme]-S-sulfanylcysteine + Adenylyl-[sulfur-carrier protein] + Reduced acceptor <=> AMP + Thiocarboxy-[sulfur-carrier protein] + [Enzyme]-cysteine + Acceptor (R07461, EC 2.8.1.4). Catalysed by tRNA uracil 4-sulfurtransferase: thiI (HU773_002440).
3) New starting compound: Glycine => Iminoglycine. Glycine + Oxygen <=> Iminoglycine + Hydrogen peroxide (R07463, EC 1.4.3.19). Catalysed by glycine oxidase: thiO (HU773_023955).
4) 1-Deoxy-D-xylulose 5-phosphate + Iminoglycine + Thiocarboxy-[sulfur-carrier protein] => 2-[(2R,5Z)-2-Carboxy-4-methylthiazol-5(2H)-ylidene]ethyl phosphate. 1-Deoxy-D-xylulose 5-phosphate + Iminoglycine + Thiocarboxy-[sulfur-carrier protein] <=> 2-[(2R,5Z)-2-Carboxy-4-methylthiazol-5(2H)-ylidene]ethyl phosphate + Sulfur-carrier protein + 2 H2O (R10247, EC 2.8.1.10). Catalysed by thiazole synthase: HU773_026405.
5) 2-[(2R,5Z)-2-Carboxy-4-methylthiazol-5(2H)-ylidene]ethyl phosphate => 2-(2-Carboxy-4-methylthiazol-5-yl)ethyl phosphate. Reaction R09977. No gene is listed for this step.
6) New starting compound: Aminoimidazole ribotide => 4-Amino-2-methyl-5-(phosphooxymethyl)pyrimidine. Aminoimidazole ribotide + S-Adenosyl-L-methionine <=> 4-Amino-2-methyl-5-(phosphooxymethyl)pyrimidine + 5'-Deoxyadenosine + L-Methionine + Formate + CO (R03472, EC 4.1.99.17). Catalysed by phosphomethylpyrimidine synthase: thiC (HU773_003140).
7) 4-Amino-2-methyl-5-(phosphooxymethyl)pyrimidine => 4-Amino-5-hydroxymethyl-2-methylpyrimidine diphosphate. ATP + 4-Amino-2-methyl-5-(phosphooxymethyl)pyrimidine <=> ADP + 4-Amino-5-hydroxymethyl-2-methylpyrimidine diphosphate (R04509, EC 2.7.4.7). Catalysed by hydroxymethylpyrimidine/phosphomethylpyrimidine kinase: HU773_024400.
8) 4-Amino-5-hydroxymethyl-2-methylpyrimidine diphosphate + 2-(2-Carboxy-4-methylthiazol-5-yl)ethyl phosphate => Thiamin monophosphate. 4-Amino-5-hydroxymethyl-2-methylpyrimidine diphosphate + 2-(2-Carboxy-4-methylthiazol-5-yl)ethyl phosphate <=> Thiamin monophosphate + Diphosphate + CO2 (R10712, EC 2.5.1.3). Catalysed by thiamine-phosphate pyrophosphorylase: thiE (HU773_024405).
9) Thiamin monophosphate => Thiamin diphosphate. ATP + Thiamin monophosphate <=> ADP + Thiamin diphosphate (R00617, EC 2.7.4.16). Catalysed by thiamine-monophosphate kinase: thiL (HU773_024855).

[Thiamine salvage pathway, HMP/HET => TMP (module M00899, partly present)]
1) 5-(2-Hydroxyethyl)-4-methylthiazole => 4-Methyl-5-(2-phosphooxyethyl)thiazole. Reaction R04448. No gene is listed for this step.
2) New starting compound: 4-Amino-5-hydroxymethyl-2-methylpyrimidine => 4-Amino-2-methyl-5-(phosphooxymethyl)pyrimidine. ATP + 4-Amino-5-hydroxymethyl-2-methylpyrimidine <=> ADP + 4-Amino-2-methyl-5-(phosphooxymethyl)pyrimidine (R03471, EC 2.7.1.49). Catalysed by hydroxymethylpyrimidine/phosphomethylpyrimidine kinase: HU773_024400.
3) 4-Amino-2-methyl-5-(phosphooxymethyl)pyrimidine => 4-Amino-5-hydroxymethyl-2-methylpyrimidine diphosphate. Reaction R04509 (HU773_024400), as in step 7 of module M00895.
4) 4-Amino-5-hydroxymethyl-2-methylpyrimidine diphosphate + 4-Methyl-5-(2-phosphooxyethyl)thiazole => Thiamin monophosphate. 4-Amino-5-hydroxymethyl-2-methylpyrimidine diphosphate + 4-Methyl-5-(2-phosphooxyethyl)thiazole <=> Diphosphate + Thiamin monophosphate (R03223, EC 2.5.1.3). Catalysed by thiamine-phosphate pyrophosphorylase: thiE.

[Further reactions]
Thiamin monophosphate => Thiamine. Thiamin monophosphate + H2O <=> Thiamine + Orthophosphate (R02135, EC 3.1.3.100). Catalysed by ribosome biogenesis GTPase / thiamine phosphate phosphatase: rsgA (HU773_003255).
Thiamin diphosphate => Thiamin monophosphate. Thiamin diphosphate + H2O <=> Thiamin monophosphate + Orthophosphate (R00615, EC 3.6.1.-). Catalysed by ribosome biogenesis GTPase / thiamine phosphate phosphatase: rsgA.
Thiamin diphosphate => Thiamin triphosphate. Thiamin diphosphate + ADP <=> Thiamin triphosphate + AMP (R11319, EC 2.7.4.3). Catalysed by adenylate kinase: adk (HU773_006550).
D-Glyceraldehyde 3-phosphate + Pyruvate => 1-Deoxy-D-xylulose 5-phosphate. Pyruvate + D-Glyceraldehyde 3-phosphate <=> 1-Deoxy-D-xylulose 5-phosphate + CO2 (R05636, EC 2.2.1.7). Catalysed by 1-deoxy-D-xylulose-5-phosphate synthase: dxs (HU773_024825).
[Enzyme]-cysteine + L-Cysteine => [Enzyme]-S-sulfanylcysteine. [Enzyme]-cysteine + L-Cysteine <=> [Enzyme]-S-sulfanylcysteine + L-Alanine (R07460, EC 2.8.1.7). Catalysed by cysteine desulfurase: HU773_004410, HU773_006070, HU773_010600.
